One subsystem of EMBL GEMs Bacillus niameyensis SIT3, a genome-scale metabolic model of Bacillus niameyensis SIT3: 5 reactions and 1 gene.
The model file names no subsystems; reactions are grouped by the subsystem or pathway that their identifiers have in BiGG, VMH, KEGG or MetaCyc, so a group may be only a fragment of its pathway.

reaction | equation | compartment | EC | gene rule | PMID
Nitrate reductase (Ubiquinol-8) | Ubiquinol-8 [cytosol] + Nitrate [periplasm] → Ubiquinone-8 [cytosol] + H2O [periplasm] + Nitrite [periplasm] | several | - | - | -
Nitrite Reductase (Ubiquinole-8, periplasm) | 3 Ubiquinol-8 [cytosol] + 2 H+ [periplasm] + Nitrite [periplasm] → 3 Ubiquinone-8 [cytosol] + 2 H2O [periplasm] + Ammonium [periplasm] | several | - | - | -
Nitrite Reductase (Menaquinole-8, periplasm) | 3 Menaquinol 8 [cytosol] + 2 H+ [periplasm] + Nitrite [periplasm] → 3 Menaquinone 8 [cytosol] + 2 H2O [periplasm] + Ammonium [periplasm] | several | - | - | -
Nitric oxide dioxygenase | NADH + 2 Nitric oxide + 2 O2 → H+ + NAD+ + 2 Nitrate | cytosol | 1.14.12.17 | WP_062105710.1 | -
Nitric oxide dioxygenase | NADPH + 2 Nitric oxide + 2 O2 → H+ + NADP+ + 2 Nitrate | cytosol | 1.14.12.17 | WP_062105710.1 | -

Subsystem: Nitrogen metabolism